L-proline biosynthesis in Sutterella wadsworthensis 2_1_59BFAA

Class: Amino-acid biosynthesis. Proteins placed by automatic annotation (unreviewed entries).

Sub-pathway: L-glutamate 5-semialdehyde from L-glutamate
Step 1 of 2: glutamate 5-kinase (EC 2.7.2.11). Genes: proB (HMPREF9465_01689, K1JSH0)
  L-glutamate + ATP = L-glutamyl 5-phosphate + ADP [RHEA:14877]
Step 2 of 2: glutamate-5-semialdehyde dehydrogenase (EC 1.2.1.41). Genes: proA (HMPREF9465_01529, K1KGL9)
  L-glutamate 5-semialdehyde + phosphate + NADP(+) = L-glutamyl 5-phosphate + NADPH + H(+) [RHEA:19541]

Sub-pathway: L-proline from L-glutamate 5-semialdehyde
Step 1 of 1: pyrroline-5-carboxylate reductase (EC 1.5.1.2). Genes: proC (HMPREF9465_00853, K1JY34)
  L-proline + NADP(+) = (S)-1-pyrroline-5-carboxylate + NADPH + 2 H(+) [RHEA:14109]
  L-proline + NAD(+) = (S)-1-pyrroline-5-carboxylate + NADH + 2 H(+) [RHEA:14105]
